A KEGG organism pathway
Organism: Methanohalobium evestigatum (Prokaryotes > Archaea > Methanobacteriota > Methanohalobium)
Derived from the reference map by orthology, which does not show that the pathway is active here.

[Reactions]
* UDP-glucose <=> UDP-glucuronate. UDP-glucose + H2O + 2 NAD+ <=> UDP-glucuronate + 2 NADH + 2 H+ (R00286, EC 1.1.1.22). Catalysed by UDPglucose 6-dehydrogenase: Metev_0052.
* D-Ribulose 1-phosphate <=> Glycerone phosphate + Glycolaldehyde (R12696, EC 4.1.2.17). Catalysed by L-fuculose-phosphate aldolase: Metev_2062.

The pathway described above: Pentose and glucuronate interconversions - Methanohalobium evestigatum
KEGG pathway mev00040
Class: Metabolism > Carbohydrate metabolism
